# Cellular respiration > glycolysis > cytosolic glycolysis > glyceraldehyde 3-phosphate dehydrogenase activities > NADP-dependent glyceraldehyde 3-phosphate dehydrogenase

Organism: Ceratophyllum demersum
Source: MapMan bin assignment (PLAZA 5.0)

Genes assigned to this bin (1):
- CDE05G0647

Identifier: 2.1.1.4.2
Parent bin: Cellular respiration > glycolysis > cytosolic glycolysis > glyceraldehyde 3-phosphate dehydrogenase activities
